Pathway: Glutathione metabolism - Rhizobium indigoferae
KEGG pathway rif00480
Organism: Rhizobium indigoferae (Prokaryotes > Bacteria > Alphaproteobacteria > Rhizobium)
Derived from the reference map by orthology, which does not show that the pathway is active here.
Only part of this genome's gene assignments is listed here.
Class: Metabolism > Metabolism of other amino acids

Glutathione biosynthesis, glutamate => glutathione (module M00118, complete in this genome)
(1) L-Glutamate => gamma-L-Glutamyl-L-cysteine. ATP + L-Glutamate + L-Cysteine <=> ADP + Orthophosphate + gamma-L-Glutamyl-L-cysteine (R00894, EC 6.3.2.2). Catalysed by glutamate---cysteine ligase: U5G49_000481.
(2) gamma-L-Glutamyl-L-cysteine => Glutathione. ATP + gamma-L-Glutamyl-L-cysteine + Glycine <=> ADP + Orthophosphate + Glutathione (R00497, EC 6.3.2.3). Catalysed by glutathione synthase: gshB (U5G49_004721).

Further reactions
5-Oxoproline => L-Glutamate. ATP + 5-Oxoproline + 2 H2O <=> ADP + Orthophosphate + L-Glutamate (R00251, EC 3.5.2.9). Catalysed by 5-oxoprolinase (ATP-hydrolysing): U5G49_001996; 5-oxoprolinase (ATP-hydrolysing) subunit A: U5G49_002011.
NADPH + Glutathione disulfide => NADP+ + Glutathione. 2 Glutathione + NADP+ <=> Glutathione disulfide + NADPH + H+ (R00115, EC 1.8.1.7). Catalysed by glutathione reductase (NADPH): gor (U5G49_002243).
Glutathione => Glutathione disulfide. Hydrogen peroxide + 2 Glutathione <=> Glutathione disulfide + 2 H2O (R00274, EC 1.11.1.9). Catalysed by glutathione peroxidase: U5G49_001392.
Glutathione => Cys-Gly + L-Glutamate. Glutathione + H2O <=> Cys-Gly + L-Glutamate (R00494, EC 3.4.19.13). Catalysed by gamma-glutamyltranspeptidase / glutathione hydrolase: ggt (U5G49_003666), U5G49_004221.
Cys-Gly => Glycine + L-Cysteine. Cys-Gly + H2O <=> L-Cysteine + Glycine (R00899, EC 3.4.11.1, 3.4.11.2). Catalysed by leucyl aminopeptidase: U5G49_001250, U5G49_004612; aminopeptidase N: pepN (U5G49_001091).
Glutathione + L-Amino acid => (5-L-Glutamyl)-L-amino acid + Cys-Gly. Glutathione + L-Amino acid <=> Cys-Gly + (5-L-Glutamyl)-L-amino acid (R01262, EC 2.3.2.2). Catalysed by gamma-glutamyltranspeptidase / glutathione hydrolase: ggt, U5G49_004221.
RX + Glutathione => R-S-Glutathione. RX + Glutathione <=> Halide + R-S-Glutathione (R03522, EC 2.5.1.18). Catalysed by glutathione S-transferase: U5G49_000126, U5G49_000802, U5G49_000911, U5G49_000916, gstA (U5G49_000978), U5G49_000991, U5G49_001067, U5G49_001277, U5G49_001862, U5G49_002186, U5G49_002306, U5G49_004274, U5G49_004670, U5G49_004703, U5G49_004744, U5G49_004935, U5G49_005049, U5G49_005499, U5G49_006591.
R-S-Glutathione => R-S-Cysteinylglycine + L-Glutamate. R-S-Glutathione + H2O <=> R-S-Cysteinylglycine + L-Glutamate (R03916, EC 2.3.2.2). Catalysed by gamma-glutamyltranspeptidase / glutathione hydrolase: ggt, U5G49_004221.
R-S-Cysteinylglycine => S-Substituted L-cysteine + Glycine. R-S-Cysteinylglycine + H2O <=> S-Substituted L-cysteine + Glycine (R04951, EC 3.4.11.1, 3.4.11.2). Catalysed by leucyl aminopeptidase: U5G49_001250, U5G49_004612; aminopeptidase N: pepN.
Glutathione <=> Cys-Gly + 5-Oxoproline (R11861, EC 4.3.2.7). Catalysed by glutathione-specific gamma-glutamylcyclotransferase: U5G49_003989.
Glutathione => Glutathione disulfide. 2 Glutathione + ROOH <=> Glutathione disulfide + H2O + ROH (R12578, EC 1.11.1.27). Catalysed by glutaredoxin/glutathione-dependent peroxiredoxin: U5G49_000651.
NADP+ => NADPH. Isocitrate + NADP+ <=> 2-Oxoglutarate + CO2 + NADPH + H+ (R00267, EC 1.1.1.42). Catalysed by isocitrate dehydrogenase: U5G49_002184, U5G49_007221.
NADP+ => NADPH. 6-Phospho-D-gluconate + NADP+ <=> D-Ribulose 5-phosphate + CO2 + NADPH + H+ (R01528, EC 1.1.1.44). Catalysed by 6-phosphogluconate dehydrogenase: gndA (U5G49_002356), gnd (U5G49_003610).
NADP+ => NADPH. beta-D-Glucose 6-phosphate + NADP+ <=> D-Glucono-1,5-lactone 6-phosphate + NADPH + H+ (R02736, EC 1.1.1.363, 1.1.1.49). Catalysed by glucose-6-phosphate 1-dehydrogenase: zwf (U5G49_000390), zwf (U5G49_000946).
L-Ornithine => Putrescine. L-Ornithine <=> Putrescine + CO2 (R00670, EC 4.1.1.17). Catalysed by ornithine decarboxylase: odc2 (U5G49_003775), speC (U5G49_005724).

Modules complete in this genome
Glutathione biosynthesis, glutamate => glutathione (M00118)
